Lysine metabolism in Enterorhabdus mucosicola DSM 19490
Subsystem of AGORA2 Enterorhabdus mucosicola DSM 19490, a genome-scale metabolic model of Enterorhabdus mucosicola DSM 19490, version 2.01. It holds 4 reactions and 3 genes.

- LL-2,6-Diaminoheptanedioate + 2-Oxoglutarate ⇌ L-glutamate + H2O + H+ + 2,3,4,5-Tetrahydrodipicolinate in the cytosol. L,L-diaminopimelate aminotransferase (EC 2.6.1.83), encoded by G503_RS0102590.
- LL-2,6-Diaminoheptanedioate ⇌ meso-2,6-Diaminoheptanedioate in the cytosol. diaminopimelate epimerase (EC 5.1.1.7), encoded by G503_RS0102585.
- meso-2,6-Diaminoheptanedioate + H+ → CO2 + L-lysine in the cytosol. diaminopimelate decarboxylase (EC 4.1.1.20), encoded by G503_RS0112680.
- L-2-Amino-6-oxopimelate → H2O + H+ + 2,3,4,5-Tetrahydrodipicolinate in the cytosol. L-2-Amino-6-oxopimelate conversion to 2,3,4,5-Tetrahydrodipicolinate (spontaneous), no gene assigned.

Genes: G503_RS0102590, G503_RS0112680, G503_RS0102585